Tricarboxylic acid cycle in Atopomonas hussainii

Class: Carbohydrate metabolism. Proteins placed by automatic annotation (unreviewed entries).

Sub-pathway: oxaloacetate from (S)-malate (quinone route)
Step 1 of 1: malate dehydrogenase (quinone) (EC 1.1.5.4). Genes: mqo (SAMN05216214_11647, A0A1H7RYS8)
  (S)-malate + a quinone = a quinol + oxaloacetate [RHEA:46012]

Sub-pathway: isocitrate from oxaloacetate
Step 1 of 2: citrate synthase (unknown stereospecificity) (EC 2.3.3.16); citrate (Si)-synthase (EC 2.3.3.1). Genes: SAMN05216214_10692 (A0A1H7KVZ6)
  oxaloacetate + acetyl-CoA + H2O = citrate + CoA + H(+) [RHEA:16845]
Step 1 of 2: citrate synthase (unknown stereospecificity) (EC 2.3.3.16); citrate (Si)-synthase (EC 2.3.3.1); 2-methylcitrate synthase (EC 2.3.3.5). Genes: SAMN05216214_102223 (A0A1H7H0R8)
  oxaloacetate + acetyl-CoA + H2O = citrate + CoA + H(+) [RHEA:16845]
  propanoyl-CoA + oxaloacetate + H2O = (2S,3S)-2-methylcitrate + CoA + H(+) [RHEA:23780]
Step 2 of 2: aconitate hydratase (EC 4.2.1.3); 2-methylisocitrate dehydratase (EC 4.2.1.99). Genes: SAMN05216214_11161 (A0A1H7PMG9)
  citrate = D-threo-isocitrate [RHEA:10336]
  (2S,3R)-3-hydroxybutane-1,2,3-tricarboxylate = 2-methyl-cis-aconitate + H2O [RHEA:17941]

Sub-pathway: succinate from succinyl-CoA (ligase route)
Step 1 of 1: succinate--CoA ligase (ADP-forming) (EC 6.2.1.5); succinate--CoA ligase (GDP-forming) (EC 6.2.1.4). Genes: sucD (SAMN05216214_10683, A0A1H7KU84), sucC (SAMN05216214_10684, A0A1H7KVA1)
  succinate + ATP + CoA = succinyl-CoA + ADP + phosphate [RHEA:17661]
  GTP + succinate + CoA = succinyl-CoA + GDP + phosphate [RHEA:22120]

Sub-pathway: fumarate from succinate (eukaryal route)
Step 1 of 1: succinate dehydrogenase (EC 1.3.5.1). Genes: SAMN05216214_10689 (A0A1H7KVT8)
  a quinone + succinate = fumarate + a quinol [RHEA:40523]

Not placed at a step:
Other members. Genes: SAMN05216214_10690 (A0A1H7KVU8)
